Organism: Erpetoichthys calabaricus. Proteins placed by automatic annotation (unreviewed entries).

Member: alkylglycerone-phosphate synthase (EC 2.5.1.26). Genes: AGPS (A0A8C4S3L3)
  a long chain fatty alcohol + a 1-acylglycerone 3-phosphate = a 1-O-alkylglycerone 3-phosphate + a long-chain fatty acid + H(+) [RHEA:36171]
Member: alkylglycerone-phosphate synthase (EC 2.5.1.26). Genes: AGPS (A0A8C4X835)
  a long chain fatty alcohol + a 1-acylglycerone 3-phosphate = a 1-O-alkylglycerone 3-phosphate + a long-chain fatty acid + H(+) [RHEA:36171]
  1-hexadecanoylglycerone 3-phosphate + hexadecan-1-ol = 1-O-hexadecylglycerone 3-phosphate + hexadecanoate + H(+) [RHEA:40659]
  1-hexadecanoylglycerone 3-phosphate + a long-chain fatty acid = a 1-acylglycerone 3-phosphate + hexadecanoate [RHEA:40727]

Pathway: ether lipid biosynthesis (glycerolipid metabolism) in Erpetoichthys calabaricus.
